A KEGG organism pathway
Organism: Neisseria weixii (Prokaryotes > Bacteria > Betaproteobacteria > Neisseria)
The steps and any description are KEGG's general ones. This genome's genes are matched to them by orthology.

[Reactions]
- 3-Hydroxyanthranilate => Cinnavalininate. 2 3-Hydroxyanthranilate + 4 Oxygen <=> Cinnavalininate + 2 Superoxide + 2 Hydrogen peroxide + 2 H+ (R02670, EC 1.11.1.6). Catalysed by catalase: CGZ65_02025.
- Indole-3-acetaldehyde => Indole-3-acetate. Indole-3-acetaldehyde + NAD+ + H2O <=> Indole-3-acetate + NADH + H+ (R02678, EC 1.2.1.3). Catalysed by aldehyde dehydrogenase (NAD+): CGZ65_08195.
- 2-Oxoadipate => Glutaryl-CoA. 2-Oxoadipate + CoA + NAD+ <=> Glutaryl-CoA + CO2 + NADH + H+ (R01933, EC 1.2.1.-). Catalysed by dihydrolipoyl dehydrogenase: CGZ65_06405, lpdA (CGZ65_08890); 2-oxoglutarate dehydrogenase E2 component (dihydrolipoamide succinyltransferase): CGZ65_08900.
- 5-Hydroxyindoleacetaldehyde => 5-Hydroxyindoleacetate. 5-Hydroxyindoleacetaldehyde + NAD+ + H2O <=> 5-Hydroxyindoleacetate + H+ + NADH (R04903, EC 1.2.1.3). Catalysed by aldehyde dehydrogenase (NAD+): CGZ65_08195.

Name of this pathway: Tryptophan metabolism - Neisseria weixii
KEGG pathway nwx00380
Class: Metabolism > Amino acid metabolism
